Organism: Chryseobacterium taeanense. Proteins placed by automatic annotation (unreviewed entries).

Member: 6-carboxytetrahydropterin synthase (EC 4.1.2.50). Genes: SAMN05421846_101428 (A0A1G8E5Y2)
  7,8-dihydroneopterin 3'-triphosphate + H2O = 6-carboxy-5,6,7,8-tetrahydropterin + triphosphate + acetaldehyde + 2 H(+) [RHEA:27966]
Member: 7-carboxy-7-deazaguanine synthase (EC 4.3.99.3). Genes: queE (SAMN05421846_103334, A0A1G8HC51)
  6-carboxy-5,6,7,8-tetrahydropterin + H(+) = 7-carboxy-7-carbaguanine + NH4(+) [RHEA:27974]

Pathway: 7-cyano-7-deazaguanine biosynthesis (purine metabolism) in Chryseobacterium taeanense.
